A KEGG organism pathway
Organism: Lepidochelys kempii (Atlantic ridley) (Eukaryotes > Animals > Reptiles > Testudines)
The steps and any description are KEGG's general ones. This genome's genes are matched to them by orthology.
Only part of this genome's gene assignments is listed here.

[Reaction sequence 1]
1) Lactosylceramide => GM3. CMP-N-acetylneuraminate + Lactosylceramide <=> CMP + GM3 (R05937, EC 2.4.3.9). Catalysed by lactosylceramide alpha-2,3-sialyltransferase (sialyltransferase 9): ST3GAL5 (140910842).
2) GM3 => GD3. CMP-N-acetylneuraminate + GM3 <=> CMP + GD3 (R05940, EC 2.4.3.8). Catalysed by alpha-N-acetylneuraminate alpha-2,8-sialyltransferase (sialyltransferase 8A): ST8SIA1 (140900590).
3) GD3 => GT3. CMP-N-acetylneuraminate + GD3 <=> CMP + GT3 (R05947, EC 2.4.3.8). Catalysed by alpha-N-acetyl-neuraminate alpha-2,8-sialyltransferase (sialyltransferase 8E): ST8SIA5 (140911115); alpha-N-acetylneuraminate alpha-2,8-sialyltransferase (sialyltransferase 8A): ST8SIA1.

[Further reactions]
Lactosylceramide => GA2. UDP-N-acetyl-D-galactosamine + Lactosylceramide <=> UDP + GA2 (R05938, EC 2.4.1.92). Catalysed by (N-Acetylneuraminyl)-galactosylglucosylceramide N-acetylgalactosaminyltransferase: B4GALNT1 (140900667).
Asialo-GM1 => GM1b. CMP-N-acetylneuraminate + Asialo-GM1 <=> CMP + GM1b (R05957, EC 2.4.3.2). Catalysed by beta-galactoside alpha-2,3-sialyltransferase (sialyltransferase 4A): ST3GAL1 (140906341); beta-galactoside alpha-2,3-sialyltransferase (sialyltransferase 4B): ST3GAL2 (140896090).
GM1b => GD1c. CMP-N-acetylneuraminate + GM1b <=> CMP + GD1c (R05958). Catalysed by alpha-N-acetyl-neuraminate alpha-2,8-sialyltransferase (sialyltransferase 8E): ST8SIA5.
GM1b => GD1a. CMP-N-acetylneuraminate + GM1b <=> CMP + GD1a (R05959, EC 2.4.3.7). Catalysed by N-acetylgalactosaminide alpha-2,6-sialyltransferase (sialyltransferase 7D): ST6GALNAC4 (140899432); N-acetylgalactosaminide alpha-2,6-sialyltransferase (sialyltransferase 7E): ST6GALNAC5 (140916147).
GM3 => GM2. UDP-N-acetyl-D-galactosamine + GM3 <=> UDP + GM2 (R05939, EC 2.4.1.92). Catalysed by (N-Acetylneuraminyl)-galactosylglucosylceramide N-acetylgalactosaminyltransferase: B4GALNT1.
GM1 => GD1a. CMP-N-acetylneuraminate + GM1 <=> CMP + GD1a (R05942, EC 2.4.3.2). Catalysed by beta-galactoside alpha-2,3-sialyltransferase (sialyltransferase 4A): ST3GAL1; beta-galactoside alpha-2,3-sialyltransferase (sialyltransferase 4B): ST3GAL2.
GD1a => GT1a. CMP-N-acetylneuraminate + GD1a <=> CMP + GT1a (R05943, EC 2.4.3.-). Catalysed by alpha-N-acetyl-neuraminate alpha-2,8-sialyltransferase (sialyltransferase 8E): ST8SIA5.
GM1 => GM2. GM1 + H2O <=> GM2 + D-Galactose (R06010, EC 3.2.1.23). Catalysed by beta-galactosidase: GLB1 (140907343).
GD3 => GD2. UDP-N-acetyl-D-galactosamine + GD3 <=> UDP + GD2 (R05946, EC 2.4.1.92). Catalysed by (N-Acetylneuraminyl)-galactosylglucosylceramide N-acetylgalactosaminyltransferase: B4GALNT1.
GD1b => GT1b. CMP-N-acetylneuraminate + GD1b <=> CMP + GT1b (R05949, EC 2.4.3.2). Catalysed by beta-galactoside alpha-2,3-sialyltransferase (sialyltransferase 4A): ST3GAL1; beta-galactoside alpha-2,3-sialyltransferase (sialyltransferase 4B): ST3GAL2.
GT1b => GQ1b. CMP-N-acetylneuraminate + GT1b <=> CMP + GQ1b (R05950, EC 2.4.99.-). Catalysed by alpha-N-acetyl-neuraminate alpha-2,8-sialyltransferase (sialyltransferase 8E): ST8SIA5.
GT3 => GT2. UDP-N-acetyl-D-galactosamine + GT3 <=> UDP + GT2 (R05952, EC 2.4.1.92). Catalysed by (N-Acetylneuraminyl)-galactosylglucosylceramide N-acetylgalactosaminyltransferase: B4GALNT1.

[Other genes on the map]
SLC33A1 (140917238): MFS transporter, PAT family, solute carrier family 33 (acetyl-CoA transportor), member 1 [K03372; EC 2.3.1.-]

Name of this pathway: Glycosphingolipid biosynthesis - ganglio series - Lepidochelys kempii (Atlantic ridley)
KEGG pathway lkp00604
Class: Metabolism > Glycan biosynthesis and metabolism

[Modules complete in this genome]
Glycosphingolipid biosynthesis, ganglio series, LacCer => GT3 (M00069)
